# Spermidine Biosynthesis and Metabolism (SMP0502925)

Organism: Tatumella ptyseos ATCC 33301
Category: Metabolite Pathway / Metabolic
Propagated by homology from SMP0002097

## Genes in the diagram
speD, speE, mtnN

## Compounds and other labels in the diagram
5'-S-methyl-5'-thioadenosine; 5-Methylthioribose; Adenine; Carbon dioxide; Hydrogen Ion; Putrescine; S-Adenosylmethioninamine; S-Adenosylmethionine; Spermidine; Water

## Description
Spermidine metabolism starts with S-adenosyl-L-methionine reacting with a hydrogen ion through a adenosylmethionine decarboxylase resulting in the release of a carbon dioxide and a S-adenosyl 3-(methylthio)propylamine. The later compound in turn reacts with putrescine resulting in the release of a hydrogen ion, a spermidine and a S-methyl-5'-thioadenosine. S-methyl-5'-thioadenosine in turn reacts with a water molecule through a 5-methylthioadenosine nucleosidase resulting in the release of a adenine and a S-methyl-5-thio-D-ribose which in in turn is released into the environment.